Tetrahydrofolate biosynthesis in Anaerococcus tetradius

Class: Cofactor biosynthesis. Proteins placed by automatic annotation (unreviewed entries).

Other members. Genes: HMPREF3200_00858 (A0A133KFC7)
